Transport reactions in the metabolic network seed_Seed99287_12_796 of Salmonella typhimurium (strain LT2 / SGSC1412 / ATCC 700720) (part 2 of 2)

- D-fructose transport via PEP:Pyr PTS (rxn05560): D-fructose [extracellular region] + phosphoenolpyruvate [cytoplasm] <=> beta-D-fructose 1-phosphate [cytoplasm] + pyruvate [cytoplasm]. Genes: (peg.2333 and peg.2335 and peg.2569 and peg.2570) or (peg.2333 and peg.2335 and peg.2569 and peg.2570 and peg.4087 and peg.4333 and peg.4334)
- D-galactonate transport via proton symport, reversible (rxn10160): H(+) (translocated) [extracellular region] + D-galactonate [extracellular region] <=> H(+) (translocated) [cytoplasm] + D-galactonate [cytoplasm]. Genes: peg.4052
- D-glucose transport via PEP:Pyr PTS (rxn05226): D-glucose 6-phosphate [cytoplasm] + pyruvate [cytoplasm] <=> D-glucose [extracellular region] + phosphoenolpyruvate [cytoplasm]. Genes: (peg.1272 and peg.2569 and peg.2570 and peg.2571) or (peg.1272 and peg.2569 and peg.2571 and peg.2908 and peg.4333) or (peg.1272 and peg.2569 and peg.2571 and peg.4333) or (peg.2569 and peg.2570 and peg.2571 and peg.2908)
- TRANS-RXNBWI-115572.ce.maizeexp.GUANOSINE_GUANOSINE (rxn05204): H(+) (translocated) [extracellular region] + guanosine [extracellular region] <=> H(+) (translocated) [cytoplasm] + guanosine [cytoplasm]. Genes: peg.3299
- Myo-inositol transporter 1 (rxn05593): H(+) (translocated) [extracellular region] + myo-inositol [extracellular region] <=> H(+) (translocated) [cytoplasm] + myo-inositol [cytoplasm]. Genes: peg.4646 and peg.4648
- TRANS-RXNBWI-115572.ce.maizeexp.INOSINE_INOSINE (rxn05316): H(+) (translocated) [extracellular region] + inosine [extracellular region] <=> H(+) (translocated) [cytoplasm] + inosine [cytoplasm]. Genes: peg.3299 or peg.2551
- maltohexaose transport via ABC system (rxn10174): alpha-maltohexaose [extracellular region] + ATP [cytoplasm] + H2O [cytoplasm] => ADP [cytoplasm] + alpha-maltohexaose [cytoplasm] + H(+) [cytoplasm] + phosphate [cytoplasm]. Genes: peg.4447 and peg.4448 and peg.4449 and peg.4450 and peg.4451
- ATP phosphohydrolase (disaccharide-importing) (rxn05608): alpha-maltotriose [extracellular region] + ATP [cytoplasm] + H2O [cytoplasm] => ADP [cytoplasm] + alpha-maltotriose [cytoplasm] + H(+) [cytoplasm] + phosphate [cytoplasm]. Genes: peg.4447 and peg.4448 and peg.4449 and peg.4450 and peg.4451. EC 7.5.2.1
- maltose transport via PEP:Pyr PTS (rxn05607): alpha-maltose 6'-phosphate [cytoplasm] + pyruvate [cytoplasm] <=> D-maltose [extracellular region] + phosphoenolpyruvate [cytoplasm]. Genes: peg.4451
- trehalose transport via PEP:Pyr PTS (rxn02005): alpha,alpha-trehalose [extracellular region] + phosphoenolpyruvate [cytoplasm] <=> alpha,alpha-trehalose 6-phosphate [cytoplasm] + pyruvate [cytoplasm]. Genes: (peg.2569 and peg.2570 and peg.4333 and peg.4685 and peg.4686) or (peg.2569 and peg.2570 and peg.4685 and peg.4686) or (peg.2569 and peg.4333 and peg.4685 and peg.4686). EC 2.7.1.69
- Uridine permease (rxn05199): H(+) (translocated) [extracellular region] + uridine [extracellular region] <=> H(+) (translocated) [cytoplasm] + uridine [cytoplasm]. Genes: peg.3299 or peg.2551
- TRANS-RXNBWI-115572.ce.maizeexp.XANTHOSINE_XANTHOSINE (rxn05680): H(+) (translocated) [extracellular region] + xanthosine [extracellular region] <=> H(+) (translocated) [cytoplasm] + xanthosine [cytoplasm]. Genes: peg.2558
- N-Acetyl-D-glucosamine transport via PEP:Pyr PTS (rxn05485): N-acetyl-D-glucosamine [extracellular region] + phosphoenolpyruvate [cytoplasm] <=> N-acetyl-beta-D-glucosamine 6-phosphate [cytoplasm] + pyruvate [cytoplasm]. Genes: (peg.2569 and peg.2570 and peg.715) or (peg.2569 and peg.4333 and peg.715)
- TRANS-RXN-203.ce (rxn05318): H(+) (translocated) [extracellular region] + adenosine [extracellular region] <=> H(+) (translocated) [cytoplasm] + adenosine [cytoplasm]. Genes: peg.3299 or peg.2551
- TRANS-RXNBWI-115572.ce.maizeexp.HYPOXANTHINE_HYPOXANTHINE (rxn05201): H(+) (translocated) [extracellular region] + hypoxanthine [extracellular region] <=> H(+) (translocated) [cytoplasm] + hypoxanthine [cytoplasm]. Genes: peg.4080
- Glucose-6-phosphate transport via phosphate antiport (rxn05563): D-glucose 6-phosphate [extracellular region] + 2 phosphate [cytoplasm] <=> D-glucose 6-phosphate [cytoplasm] + 2 phosphate [extracellular region]. Genes: peg.4007
- Mannose-6-phosphate transport via phosphate antiport (rxn10187): alpha-D-mannose 6-phosphate [extracellular region] + 2 phosphate [cytoplasm] <=> alpha-D-mannose 6-phosphate [cytoplasm] + 2 phosphate [extracellular region]. Genes: peg.4007
- (rxn10184): D-sorbitol 6-phosphate [cytoplasm] + pyruvate [cytoplasm] <=> D-sorbitol [extracellular region] + phosphoenolpyruvate [cytoplasm]. Genes: (peg.2569 and peg.2570 and peg.2900 and peg.2901 and peg.2986 and peg.2987 and peg.2988 and peg.4333) or (peg.2569 and peg.2570 and peg.2986 and peg.2987 and peg.2988) or (peg.2569 and peg.2900 and peg.2901 and peg.2987 and peg.4333)
- D-gluconate transport via proton symport, reversible (rxn05571): H(+) (translocated) [extracellular region] + D-gluconate [extracellular region] <=> H(+) (translocated) [cytoplasm] + D-gluconate [cytoplasm]. Genes: peg.4717 or peg.3712
- L-idonate transport via proton symport, reversible (rxn10167): H(+) (translocated) [extracellular region] + L-idonate [extracellular region] <=> H(+) (translocated) [cytoplasm] + L-idonate [cytoplasm]. Genes: peg.4717. EC 3.6.3.-
- D-glucose transport in via proton symport (rxn05573): H(+) (translocated) [extracellular region] + D-glucose [extracellular region] <=> H(+) (translocated) [cytoplasm] + D-glucose [cytoplasm]. Genes: peg.4012
- Na+/glutamate symport (rxn05298): Na(+) [extracellular region] + L-glutamate [extracellular region] <=> Na(+) [cytoplasm] + L-glutamate [cytoplasm]. Genes: peg.3963
- ATP phosphohydrolase (glycerol-3-phosphate-importing) (rxn05158): ATP [cytoplasm] + sn-glycerol 3-phosphate [extracellular region] + H2O [cytoplasm] => ADP [cytoplasm] + sn-glycerol 3-phosphate [cytoplasm] + H(+) [cytoplasm] + phosphate [cytoplasm]. Genes: peg.3757 and peg.3758 and peg.3759 and peg.3760. EC 3.6.3.20, 7.6.2.j
- Hydrogenase (menaquinone8: 2 protons) (rxn10119): 2 H(+) (translocated) [cytoplasm] + H2 [cytoplasm] + menaquinone-8 [cytoplasm] => 2 H(+) (translocated) [extracellular region] + menaquinol-8 [cytoplasm]. Genes: (peg.3335 and peg.3338) or (peg.1625 and peg.1626) or (peg.1884 and peg.1885). EC 1.18.99.1
- nonpolar-amino-acid-transporting ATPase (rxn05179): L-isoleucine [extracellular region] + ATP [cytoplasm] + H2O [cytoplasm] => ADP [cytoplasm] + L-isoleucine [cytoplasm] + H(+) [cytoplasm] + phosphate [cytoplasm]. Genes: peg.3763 and peg.3764 and peg.3765 and peg.3766. EC 3.6.3.22
- ATP phosphohydrolase (polar-amino-acid-importing) (rxn05151): L-lysine [extracellular region] + ATP [cytoplasm] + H2O [cytoplasm] => ADP [cytoplasm] + L-lysine [cytoplasm] + H(+) [cytoplasm] + phosphate [cytoplasm]. Genes: peg.2492. EC 3.6.3.21
- TRANS-RXNBWI-115637.ce.maizeexp.LYS_LYS (rxn09674): H(+) (translocated) [extracellular region] + L-lysine [extracellular region] => H(+) (translocated) [cytoplasm] + L-lysine [cytoplasm]. Genes: peg.2328 or peg.2495
- TRANS-RXNBWI-115637.ce.maizeexp.TYR_TYR (rxn05301): H(+) (translocated) [extracellular region] + L-tyrosine [extracellular region] <=> H(+) (translocated) [cytoplasm] + L-tyrosine [cytoplasm]. Genes: peg.2053 or peg.160
- Uracil permease (rxn05197): H(+) (translocated) [extracellular region] + Uracil [extracellular region] <=> H(+) (translocated) [cytoplasm] + Uracil [cytoplasm]. Genes: peg.2635
- D-glucuronate transport via proton symport, reversible (rxn05574): H(+) (translocated) [extracellular region] + D-glucuronate [extracellular region] <=> H(+) (translocated) [cytoplasm] + D-glucuronate [cytoplasm]. Genes: peg.3322
- Gly-Leu ABC transporters (rxn12849): glycyl-L-leucine [extracellular region] + ATP [cytoplasm] + H2O [cytoplasm] => ADP [cytoplasm] + glycyl-L-leucine [cytoplasm] + H(+) [cytoplasm] + phosphate [cytoplasm]. Genes: peg.488 or (peg.1839 and peg.1840 and peg.1841 and peg.1842 and peg.1843) or (peg.2348 and peg.2349) or (peg.3835 and peg.3836 and peg.3837 and peg.3838 and peg.3839) or peg.4089 or (peg.886 and peg.887 and peg.888)
- 2-dehydro-3-deoxy-D-gluconate transport via proton symport, reversible (rxn05681): H(+) (translocated) [extracellular region] + 2-dehydro-3-deoxy-D-gluconate [extracellular region] <=> H(+) (translocated) [cytoplasm] + 2-dehydro-3-deoxy-D-gluconate [cytoplasm]. Genes: peg.687 or peg.171
- L-methionine S-oxide transport via ABC system (rxn05613): L-methionine S-oxide [extracellular region] + ATP [cytoplasm] + H2O [cytoplasm] => ADP [cytoplasm] + L-methionine S-oxide [cytoplasm] + H(+) [cytoplasm] + phosphate [cytoplasm]. Genes: (peg.259 and peg.260 and peg.261) or (peg.544 and peg.545 and peg.546)
- Choline ABC transport (rxn05184): choline sulfate [extracellular region] + ATP [cytoplasm] + H2O [cytoplasm] => ADP [cytoplasm] + choline sulfate [cytoplasm] + H(+) [cytoplasm] + phosphate [cytoplasm]
- D-glucarate transport via proton symport, reversible (rxn05572): H(+) (translocated) [extracellular region] + D-glucarate [extracellular region] <=> H(+) (translocated) [cytoplasm] + D-glucarate [cytoplasm]. Genes: peg.3134
- Trimethylamine N-oxide reductase (menaquinol 8) (rxn10127): trimethylamine [extracellular region] + menaquinone-8 [cytoplasm] + H2O [extracellular region] <=> menaquinol-8 [cytoplasm] + H(+) [extracellular region] + trimethylamine N-oxide [extracellular region]. Genes: peg.4046 and peg.4047
- TRANS-RXNBWI-115637.ce.maizeexp.TRP_TRP (rxn05663): H(+) (translocated) [extracellular region] + L-tryptophan [extracellular region] <=> H(+) (translocated) [cytoplasm] + L-tryptophan [cytoplasm]. Genes: peg.160 or peg.3478
- ferrichrome transport via ABC system (rxn05188): ATP [cytoplasm] + ferrichrome [extracellular region] + H2O [cytoplasm] => ADP [cytoplasm] + ferrichrome [cytoplasm] + H(+) [cytoplasm] + phosphate [cytoplasm]. Genes: peg.202 and peg.203 and peg.204
- D-galactarte transport via proton symport, reversible (rxn05565): H(+) (translocated) [extracellular region] + galactarate [extracellular region] <=> H(+) (translocated) [cytoplasm] + galactarate [cytoplasm]. Genes: peg.3134
- TRANS-RXNAVI-26732.ce.brachyexp.CPD-3609_CPD-3609 (rxn05170): D-maltose [extracellular region] + ATP [cytoplasm] + H2O [cytoplasm] => ADP [cytoplasm] + D-maltose [cytoplasm] + H(+) [cytoplasm] + phosphate [cytoplasm]. Genes: peg.4447 and peg.4448 and peg.4449 and peg.4450 and peg.4451. EC 3.6.3.18, 3.6.3.19
- TRANS-RXNAVI-26524.ce.brachyexp.MELIBIOSE_MELIBIOSE (rxn05612): H(+) (translocated) [extracellular region] + melibiose [extracellular region] <=> H(+) (translocated) [cytoplasm] + melibiose [cytoplasm]. Genes: peg.4521
- ATP phosphohydrolase (vitamin B12-importing) (rxn10147): Cbl [extracellular region] + ATP [cytoplasm] + H2O [cytoplasm] => ADP [cytoplasm] + Cbl [cytoplasm] + H(+) [cytoplasm] + phosphate [cytoplasm]. Genes: peg.1423 and peg.1425 and peg.219 and peg.4351. EC 3.6.3.33
- ATP phosphohydrolase (vitamin B12-importing) (rxn05515): Vitamin B12r [extracellular region] + ATP [cytoplasm] + H2O [cytoplasm] => ADP [cytoplasm] + Vitamin B12r [cytoplasm] + H(+) [cytoplasm] + phosphate [cytoplasm]. Genes: peg.1423 and peg.1425 and peg.219. EC 3.6.3.33
- Transport of cytidine, extracellular (rxn05198): H(+) (translocated) [extracellular region] + cytidine [extracellular region] <=> H(+) (translocated) [cytoplasm] + cytidine [cytoplasm]. Genes: peg.3299 or peg.2551
- nonpolar-amino-acid-transporting ATPase (rxn05161): L-leucine [extracellular region] + ATP [cytoplasm] + H2O [cytoplasm] => ADP [cytoplasm] + L-leucine [cytoplasm] + H(+) [cytoplasm] + phosphate [cytoplasm]. Genes: peg.3763 and peg.3764 and peg.3765 and peg.3766 and peg.3767 and peg.3770. EC 3.6.3.22
- TRANS-RXNBWI-115637.ce.maizeexp.LEU_LEU (rxn05243): H(+) (translocated) [extracellular region] + L-leucine [extracellular region] <=> H(+) (translocated) [cytoplasm] + L-leucine [cytoplasm]. Genes: peg.426
- allantoin transport in via proton symport (rxn05682): H(+) (translocated) [extracellular region] + allantoin [extracellular region] <=> H(+) (translocated) [cytoplasm] + allantoin [cytoplasm]. Genes: peg.555
- ATP phosphohydrolase (polar-amino-acid-importing) (rxn05152): L-aspartate [extracellular region] + ATP [cytoplasm] + H2O [cytoplasm] => ADP [cytoplasm] + L-aspartate [cytoplasm] + H(+) [cytoplasm] + phosphate [cytoplasm]. Genes: peg.698 and peg.699 and peg.700 and peg.701. EC 3.6.3.21
- cytochrome oxidase bd (menaquinol-8: 2 protons) (rxn10806): 4 H(+) (translocated) [cytoplasm] + 2 menaquinol-8 [cytoplasm] + O2 [cytoplasm] => 4 H(+) (translocated) [extracellular region] + 2 menaquinone-8 [cytoplasm] + 2 H2O [cytoplasm]. Genes: (peg.1890 and peg.1891) or (peg.470 and peg.471 and peg.472 and peg.473) or peg.764 or (peg.776 and peg.777)
- oligopeptide-transporting ATPase (rxn05533): L-alanyl-L-aspartate [extracellular region] + ATP [cytoplasm] + H2O [cytoplasm] => ADP [cytoplasm] + L-alanyl-L-aspartate [cytoplasm] + H(+) [cytoplasm] + phosphate [cytoplasm]. Genes: peg.488 or (peg.1839 and peg.1840 and peg.1841 and peg.1842 and peg.1843) or (peg.2348 and peg.2349) or (peg.3835 and peg.3836 and peg.3837 and peg.3838 and peg.3839) or peg.4089 or (peg.886 and peg.887 and peg.888). EC 3.6.3.23
- oligopeptide-transporting ATPase (rxn05535): ATP [cytoplasm] + glycyl-L-methionine [extracellular region] + H2O [cytoplasm] => ADP [cytoplasm] + glycyl-L-methionine [cytoplasm] + H(+) [cytoplasm] + phosphate [cytoplasm]. Genes: peg.488 or (peg.1839 and peg.1840 and peg.1841 and peg.1842 and peg.1843) or (peg.2348 and peg.2349) or (peg.3835 and peg.3836 and peg.3837 and peg.3838 and peg.3839) or peg.4089 or (peg.886 and peg.887 and peg.888). EC 3.6.3.23
- oligopeptide-transporting ATPase (rxn05540): ATP [cytoplasm] + L-alanyl-L-glutamine [extracellular region] + H2O [cytoplasm] => ADP [cytoplasm] + L-alanyl-L-glutamine [cytoplasm] + H(+) [cytoplasm] + phosphate [cytoplasm]. Genes: peg.488 or (peg.1839 and peg.1840 and peg.1841 and peg.1842 and peg.1843) or (peg.2348 and peg.2349) or (peg.3835 and peg.3836 and peg.3837 and peg.3838 and peg.3839) or peg.4089 or (peg.886 and peg.887 and peg.888). EC 3.6.3.23
- oligopeptide-transporting ATPase (rxn05542): L-alanylglycine [extracellular region] + ATP [cytoplasm] + H2O [cytoplasm] => ADP [cytoplasm] + L-alanylglycine [cytoplasm] + H(+) [cytoplasm] + phosphate [cytoplasm]. Genes: peg.488 or (peg.1839 and peg.1840 and peg.1841 and peg.1842 and peg.1843) or (peg.2348 and peg.2349) or (peg.3835 and peg.3836 and peg.3837 and peg.3838 and peg.3839) or peg.4089 or (peg.886 and peg.887 and peg.888). EC 3.6.3.23
- oligopeptide-transporting ATPase (rxn05547): ATP [cytoplasm] + glycyl-L-glutamine [extracellular region] + H2O [cytoplasm] => ADP [cytoplasm] + glycyl-L-glutamine [cytoplasm] + H(+) [cytoplasm] + phosphate [cytoplasm]. Genes: peg.488 or (peg.1839 and peg.1840 and peg.1841 and peg.1842 and peg.1843) or (peg.2348 and peg.2349) or (peg.3835 and peg.3836 and peg.3837 and peg.3838 and peg.3839) or peg.4089 or (peg.886 and peg.887 and peg.888). EC 3.6.3.23
- (rxn10121): 2 H(+) (translocated) [extracellular region] + nitrite [cytoplasm] + menaquinone-8 [cytoplasm] + H2O [cytoplasm] <=> 2 H(+) (translocated) [cytoplasm] + menaquinol-8 [cytoplasm] + nitrate [cytoplasm]. Genes: (peg.1668 and peg.1669 and peg.1670 and peg.1671) or (peg.1856 and peg.1857 and peg.1858 and peg.1859) or peg.2393 or peg.3672
- Proline-specific permease (rxn05564): H(+) (translocated) [extracellular region] + 4-aminobutanoate [extracellular region] <=> H(+) (translocated) [cytoplasm] + 4-aminobutanoate [cytoplasm]. Genes: peg.2948
- transport of 4-hydroxybenzyl alcohol [extraorganism-cytosol](passive) (rxn12376): 4-hydroxybenzyl alcohol [extracellular region] <=> 4-hydroxybenzyl alcohol [cytoplasm]
- 5-Methylthio-D-ribose transport in/out via proton symport (rxn05481): H(+) (translocated) [extracellular region] + 5-(methylsulfanyl)-D-ribose [extracellular region] <=> H(+) (translocated) [cytoplasm] + 5-(methylsulfanyl)-D-ribose [cytoplasm]
- Transport of a-ketoglutarate, extracellular (rxn05493): H(+) (translocated) [extracellular region] + 2-oxoglutarate [extracellular region] <=> H(+) (translocated) [cytoplasm] + 2-oxoglutarate [cytoplasm]. Genes: peg.2804 or peg.4664 or peg.3356
- arginine/ornithine antiporter (rxn10131): L-arginine [extracellular region] + L-ornithine [cytoplasm] <=> L-arginine [cytoplasm] + L-ornithine [extracellular region]. Genes: peg.1560 or peg.4697
- ATP phosphohydrolase (polar-amino-acid-importing) (rxn05154): ATP [cytoplasm] + L-arginine [extracellular region] + H2O [cytoplasm] => ADP [cytoplasm] + H(+) [cytoplasm] + L-arginine [cytoplasm] + phosphate [cytoplasm]. Genes: peg.926 and peg.927 and peg.928 and peg.930. EC 7.4.2.1
- L-asparate transport via proton symport (3 H) (rxn10155): 3 H(+) (translocated) [extracellular region] + L-aspartate [extracellular region] <=> 3 H(+) (translocated) [cytoplasm] + L-aspartate [cytoplasm]. Genes: peg.4523 and peg.4550
- TRANS-RXNBWI-115637.ce.maizeexp.L-ASPARTATE_L-ASPARTATE (rxn05217): H(+) (translocated) [extracellular region] + L-aspartate [extracellular region] <=> H(+) (translocated) [cytoplasm] + L-aspartate [cytoplasm]. Genes: peg.4505
- Biotin uptake (rxn09693): H(+) (translocated) [extracellular region] + biotin [extracellular region] <=> H(+) (translocated) [cytoplasm] + biotin [cytoplasm]
- calcium transport in/out via proton antiporter (rxn05514): H(+) (translocated) [extracellular region] + Ca(2+) [cytoplasm] <=> H(+) (translocated) [cytoplasm] + Ca(2+) [extracellular region]. Genes: peg.1866
- Lysine/Cadaverine antiporter (rxn10148): H(+) (translocated) [extracellular region] + L-lysine [extracellular region] + cadaverine [cytoplasm] <=> H(+) (translocated) [cytoplasm] + L-lysine [cytoplasm] + cadaverine [extracellular region]. Genes: peg.2699
- Cadmium-translocating P-type ATPase (rxn05516): ATP [cytoplasm] + Cd(2+) [cytoplasm] + H2O [cytoplasm] => ADP [cytoplasm] + H(+) [cytoplasm] + Cd(2+) [extracellular region] + phosphate [cytoplasm]. Genes: peg.374 or peg.532 or peg.3779. EC 7.2.2.21
- cadmium transport in via ABC system (rxn10453): ATP [cytoplasm] + Cd(2+) [extracellular region] + H2O [cytoplasm] => ADP [cytoplasm] + H(+) [cytoplasm] + Cd(2+) [cytoplasm] + phosphate [cytoplasm]. EC 3.6.3.46
- cellobiose transport via PEP:Pyr PTS (rxn05518): 6-phospho-beta-D-glucosyl-(1->4)-beta-D-glucose [cytoplasm] + pyruvate [cytoplasm] <=> 2 H(+) [cytoplasm] + D-cellobiose [extracellular region] + phosphoenolpyruvate [cytoplasm]
- oligopeptide-transporting ATPase (rxn05539): L-cysteinylglycine [extracellular region] + ATP [cytoplasm] + H2O [cytoplasm] => ADP [cytoplasm] + L-cysteinylglycine [cytoplasm] + H(+) [cytoplasm] + phosphate [cytoplasm]. Genes: peg.488 or (peg.1839 and peg.1840 and peg.1841 and peg.1842 and peg.1843) or (peg.2348 and peg.2349) or (peg.3835 and peg.3836 and peg.3837 and peg.3838 and peg.3839) or peg.4089 or (peg.886 and peg.887 and peg.888). EC 3.6.3.23
- citrate transport in via Ni complex (rxn05521): H(+) (translocated) [extracellular region] + citrate [extracellular region] + Ni(2+) [extracellular region] <=> H(+) (translocated) [cytoplasm] + citrate [cytoplasm] + Ni(2+) [cytoplasm]
- Citrate transport via succinate antiport (rxn10150): citrate [extracellular region] + succinate [cytoplasm] <=> citrate [cytoplasm] + succinate [extracellular region]. Genes: peg.651
- TRANS-RXN-139.ce (rxn10473): chloride [extracellular region] <=> chloride [cytoplasm]. Genes: peg.2546
- CO2 transporter via diffusion (rxn05467): CO2 [extracellular region] <=> CO2 [cytoplasm]
- TRANS-RXNBWI-115534.ce.maizeexp.CO+2_CO+2 (rxn10474): Co(2+) [extracellular region] => Co(2+) [cytoplasm]. Genes: peg.4170
- TRANS-RXN-199.ce (rxn05527): H(+) (translocated) [extracellular region] + cytosine [extracellular region] <=> H(+) (translocated) [cytoplasm] + cytosine [cytoplasm]. Genes: peg.3534
- Copper-transporting ATPase (rxn05528): ATP [cytoplasm] + Cu(2+) [cytoplasm] + H2O [cytoplasm] => ADP [cytoplasm] + H(+) [cytoplasm] + Cu(2+) [extracellular region] + phosphate [cytoplasm]. Genes: peg.374 or peg.532 or peg.3779. EC 7.2.2.9
- Copper transport via ABC system (rxn10481): ATP [cytoplasm] + Cu(2+) [extracellular region] + H2O [cytoplasm] => ADP [cytoplasm] + H(+) [cytoplasm] + Cu(2+) [cytoplasm] + phosphate [cytoplasm]. Genes: peg.374 or peg.532 or peg.3779. EC 3.6.3.4
- cytochrome oxidase bo3 (ubiquinol-8: 2.5 protons) (rxn10113): 5 H(+) (translocated) [cytoplasm] + 2 ubiquinol-8 [cytoplasm] + O2 [cytoplasm] => 5 H(+) (translocated) [extracellular region] + 2 ubiquinone-8 [cytoplasm] + 2 H2O [cytoplasm]. Genes: (peg.1007 and peg.1008) or (peg.1890 and peg.1891) or (peg.470 and peg.471 and peg.472 and peg.473) or peg.764 or (peg.776 and peg.777)
- Transport of deoxyadenosine, extracellular (rxn05317): H(+) (translocated) [extracellular region] + 2'-deoxyadenosine [extracellular region] <=> H(+) (translocated) [cytoplasm] + 2'-deoxyadenosine [cytoplasm]. Genes: peg.2551 and peg.3299
- D-alanine transport via proton symport (rxn05494): H(+) (translocated) [extracellular region] + D-alanine [extracellular region] <=> H(+) (translocated) [cytoplasm] + D-alanine [cytoplasm]. Genes: peg.4623
- Transport of 7,8-diaminononanoate, extracellular (rxn09689): H(+) (translocated) [extracellular region] + (7R,8S)-7,8-diammoniononanoate [extracellular region] => H(+) (translocated) [cytoplasm] + (7R,8S)-7,8-diammoniononanoate [cytoplasm]
- Transport of deoxycytidine, extracellular (rxn05205): H(+) (translocated) [extracellular region] + 2'-deoxycytidine [extracellular region] <=> H(+) (translocated) [cytoplasm] + 2'-deoxycytidine [cytoplasm]. Genes: peg.3299 or peg.2551
- Transport of deoxyguanosine, extracellular (rxn09688): H(+) (translocated) [extracellular region] + 2'-deoxyguanosine [extracellular region] <=> H(+) (translocated) [cytoplasm] + 2'-deoxyguanosine [cytoplasm]. Genes: peg.3299 or peg.2551
- Transport of deoxyinosine, extracellular (rxn09687): H(+) (translocated) [extracellular region] + 2'-deoxyinosine [extracellular region] <=> H(+) (translocated) [cytoplasm] + 2'-deoxyinosine [cytoplasm]. Genes: peg.3299 or peg.2551
- Dipeptide transport via ABC system (gly-glu) (rxn05534): ATP [cytoplasm] + Gly glu L [extracellular region] + H2O [cytoplasm] => ADP [cytoplasm] + H(+) [cytoplasm] + Gly glu L [cytoplasm] + phosphate [cytoplasm]. Genes: peg.488 or (peg.1839 and peg.1840 and peg.1841 and peg.1842 and peg.1843) or (peg.2348 and peg.2349) or (peg.3835 and peg.3836 and peg.3837 and peg.3838 and peg.3839) or peg.4089 or (peg.886 and peg.887 and peg.888)
- Dipeptide transport via ABC system (met-ala) (rxn05536): ATP [cytoplasm] + Met L ala L [extracellular region] + H2O [cytoplasm] => ADP [cytoplasm] + H(+) [cytoplasm] + Met L ala L [cytoplasm] + phosphate [cytoplasm]. Genes: peg.488 or (peg.1839 and peg.1840 and peg.1841 and peg.1842 and peg.1843) or (peg.2348 and peg.2349) or (peg.3835 and peg.3836 and peg.3837 and peg.3838 and peg.3839) or peg.4089 or (peg.886 and peg.887 and peg.888)
- Dipeptide transport via ABC system (gly-pro-L) (rxn05538): ATP [cytoplasm] + Gly pro L [extracellular region] + H2O [cytoplasm] => ADP [cytoplasm] + H(+) [cytoplasm] + Gly pro L [cytoplasm] + phosphate [cytoplasm]. Genes: peg.488 or (peg.1839 and peg.1840 and peg.1841 and peg.1842 and peg.1843) or (peg.2348 and peg.2349) or (peg.3835 and peg.3836 and peg.3837 and peg.3838 and peg.3839) or peg.4089 or (peg.886 and peg.887 and peg.888)
- Dipeptide transport via ABC system (ala-glu) (rxn05541): ATP [cytoplasm] + Ala L glu L [extracellular region] + H2O [cytoplasm] => ADP [cytoplasm] + H(+) [cytoplasm] + Ala L glu L [cytoplasm] + phosphate [cytoplasm]. Genes: peg.488 or (peg.1839 and peg.1840 and peg.1841 and peg.1842 and peg.1843) or (peg.2348 and peg.2349) or (peg.3835 and peg.3836 and peg.3837 and peg.3838 and peg.3839) or peg.4089 or (peg.886 and peg.887 and peg.888)
- Dipeptide transport via ABC system (ala-thr) (rxn05545): ATP [cytoplasm] + Ala L Thr L [extracellular region] + H2O [cytoplasm] => ADP [cytoplasm] + H(+) [cytoplasm] + Ala L Thr L [cytoplasm] + phosphate [cytoplasm]. Genes: peg.488 or (peg.1839 and peg.1840 and peg.1841 and peg.1842 and peg.1843) or (peg.2348 and peg.2349) or (peg.3835 and peg.3836 and peg.3837 and peg.3838 and peg.3839) or peg.4089 or (peg.886 and peg.887 and peg.888)
- Dipeptide transport via ABC system (gly-asn) (rxn05546): ATP [cytoplasm] + Gly asn L [extracellular region] + H2O [cytoplasm] => ADP [cytoplasm] + H(+) [cytoplasm] + Gly asn L [cytoplasm] + phosphate [cytoplasm]. Genes: peg.488 or (peg.1839 and peg.1840 and peg.1841 and peg.1842 and peg.1843) or (peg.2348 and peg.2349) or (peg.3835 and peg.3836 and peg.3837 and peg.3838 and peg.3839) or peg.4089 or (peg.886 and peg.887 and peg.888)
- D-serine transport via proton symport (rxn05649): H(+) (translocated) [extracellular region] + D-serine [extracellular region] <=> H(+) (translocated) [cytoplasm] + D-serine [cytoplasm]. Genes: peg.4623
- Transport of deoxyuridine, extracellular (rxn09685): H(+) (translocated) [extracellular region] + 2'-deoxyuridine [extracellular region] <=> H(+) (translocated) [cytoplasm] + 2'-deoxyuridine [cytoplasm]. Genes: peg.3299 or peg.2551
- ethanolamine transport in/out via proton symport (rxn05551): H(+) (translocated) [extracellular region] + ethanolamine [extracellular region] => H(+) (translocated) [cytoplasm] + ethanolamine [cytoplasm]. Genes: peg.2598
- Transport of ethanol, extracellular (rxn09683): ethanol [extracellular region] <=> ethanol [cytoplasm]
- TRANS-RXNBWI-115401.ce.maizeexp.OH_OH (rxn05319): H2O [cytoplasm] => H2O [extracellular region]
- formate dehydrogenase (quinone-8: 2 protons) (rxn10114): 2 H(+) (translocated) [cytoplasm] + ubiquinone-8 [cytoplasm] + H(+) [cytoplasm] + formate [cytoplasm] => 2 H(+) (translocated) [extracellular region] + ubiquinol-8 [cytoplasm] + CO2 [cytoplasm]. Genes: peg.1659 and peg.1660 and peg.1661 and peg.4251 and peg.4252 and peg.4253 and peg.4507. EC 1.2.2.1
- iron (II) transport via ABC system (rxn05555): ATP [cytoplasm] + Fe(2+) [extracellular region] + H2O [cytoplasm] => ADP [cytoplasm] + Fe(2+) [cytoplasm] + H(+) [cytoplasm] + phosphate [cytoplasm]. Genes: peg.3705
- ATP phosphohydrolase (ferric-ion-transporting) (rxn05195): ATP [cytoplasm] + Fe(3+) [extracellular region] + H2O [cytoplasm] => ADP [cytoplasm] + Fe(3+) [cytoplasm] + H(+) [cytoplasm] + phosphate [cytoplasm]. EC 7.2.2.7
- formate transport in via proton symport (rxn05559): H(+) (translocated) [extracellular region] + formate [extracellular region] <=> H(+) (translocated) [cytoplasm] + formate [cytoplasm]. Genes: peg.1027
- Transport of dicarboxylates, extracellular (rxn05561): H(+) (translocated) [extracellular region] + fumarate [extracellular region] <=> H(+) (translocated) [cytoplasm] + fumarate [cytoplasm]. Genes: peg.661 or peg.3360
- glycero-3-phosphocholine transport (extracellular to cytosol) (rxn13291): sn-glycerol 3-phosphocholine [extracellular region] <=> sn-glycerol 3-phosphocholine [cytoplasm]
